Polyunsaturated fatty acid biosynthesis in Rhagologus leucostigma

Class: Lipid metabolism. Proteins placed by automatic annotation (unreviewed entries).

Other members. Genes: Fads1_0 (RHALEU_R07491, A0A7K8BY57), Fads1_1 (RHALEU_R07492, A0A7K8BY83)
